Cell cycle

Organism: Cucumis sativus
Source: Plant Reactome R-CSA-9640670; GO: cell cycle (GO:0007049)

Inferred computationally, by protein orthology, from the curated rice pathway; names of forms and residue numbers follow that pathway's proteins.

Part of: Cellular processes
Sub-pathways:
- Mitosis

Participating genes (sub-pathways included) (60): Csa_1G039840, Csa_1G423180, Csa_1G435200, Csa_1G561390, Csa_3G644850, Csa_3G722880, Csa_3G777000, Csa_4G113680, Csa_4G114190, Csa_5G615250, Csa_6G151740, Csa_6G151760, Csa_6G425810, Csa_6G476130, Csa_6G538780, LOC101202933, LOC101204361, LOC101204841, LOC101204992, LOC101205315, LOC101205409, LOC101205442, LOC101205741, LOC101208545, LOC101208984, LOC101209378, LOC101209417, LOC101210686, LOC101210888, LOC101210889, LOC101211201, LOC101211469, LOC101211760, LOC101211822, LOC101211850, LOC101212480, LOC101213310, LOC101213447, LOC101215291, LOC101216206, LOC101216863, LOC101217230, LOC101217274, LOC101217645, LOC101218302, LOC101219022, LOC101219064, LOC101219810, LOC101220176, LOC101220726, LOC101220754, LOC101220845, LOC101221072, LOC101221213, LOC101221224, LOC101221438, LOC101221761, LOC101222066, LOC101222390, LOC101223023